Planctomycetes bacterium CA11
=============================

Carbohydrate-active enzymes of this genome, by CAZy family (locus or protein name [GenBank protein]).
Taxonomy ID: 2527988
Lineage: cellular organisms; Bacteria; Pseudomonadati; PVC group; Planctomycetota; unclassified Planctomycetota
Glycoside Hydrolases (GH) in 58 proteins; GlycosylTransferases (GT) in 59 proteins; Polysaccharide Lyases (PL) in 5 proteins; Carbohydrate Esterases (CE) in 17 proteins; Carbohydrate-Binding Modules (CBM) in 16 proteins

GH5 (1): CA11_05730 [QDU12793.1]
GH10 (1): CA11_06350 [QDU12854.1]
GH13 (2): CA11_14680 (Ams_1) [QDU13682.1]; CA11_25720 (Ams_2) [QDU14762.1]
GH33 (11): CA11_32100 [QDU15387.1]; CA11_02550 [QDU12476.1]; CA11_23490 (Neda_3) [QDU14541.1]; CA11_26070 (Neda_4) [QDU14796.1]; CA11_16360 [QDU13850.1]; CA11_47180 (Neda_5) [QDU16881.1]; CA11_17770 (Neda_2) [QDU13973.1]; CA11_32400 (NanB) [QDU15416.1]; CA11_28590 [QDU15041.1]; CA11_33590 [QDU15533.1]; CA11_15320 (Neda_1) [QDU13746.1]
GH57 (1): CA11_42610 (AmyA) [QDU16430.1]
GH77 (1): CA11_40660 (MalQ) [QDU16237.1]
GH105 (1): CA11_01460 (YesR) [QDU12369.1]
GH141 (1): CA11_18410 [QDU14037.1]
GH156 (1): CA11_47170 (fragment) [QDU16880.1]
GH163 (1): CA11_43500 [QDU16518.1]
GH165 (12): CA11_01850 (fragment) [QDU12408.1]; CA11_39710 [QDU16143.1]; CA11_00580 [QDU12281.1]; CA11_40800 (fragment) [QDU16251.1]; CA11_21660 [QDU14360.1]; CA11_15770 [QDU13791.1]; CA11_13610 [QDU13578.1]; CA11_37670 [QDU15939.1]; CA11_42570 (fragment) [QDU16426.1]; CA11_47810 (fragment) [QDU16943.1]; CA11_46890 (fragment) [QDU16853.1]; CA11_40860 [QDU16257.1]
GH171 (1): CA11_04170 (Estb_2) [QDU12637.1]
GH176 (1): CA11_18960 [QDU14092.1]
GH177 (5): CA11_39730 (Iolg_10) [QDU16145.1]; CA11_44530 (Iolg_11) [QDU16621.1]; CA11_07570 (Iolg_3) [QDU12975.1]; CA11_06240 (Iolg_2) [QDU12843.1]; CA11_49120 [QDU17073.1]
GHnc (13): CA11_27420 [QDU14929.1]; CA11_31500 [QDU15327.1]; CA11_15360 [QDU13750.1]; CA11_30960 [QDU15275.1]; CA11_30970 [QDU15276.1]; CA11_32740 [QDU15450.1]; CA11_13750 [QDU13592.1]; CA11_04400 [QDU12660.1]; CA11_31750 [QDU15352.1]; CA11_39420 [QDU16114.1]; CA11_09780 [QDU13196.1]; CA11_15930 [QDU13807.1]; CA11_27140 [QDU14902.1]
GT2 (24): CA11_06630 (SunS) [QDU12882.1]; CA11_45460 (WbbL) [QDU16713.1]; CA11_40380 (Epsh_1) [QDU16209.1]; CA11_32230 [QDU15400.1]; CA11_40390 (Epsh_2) [QDU16210.1]; CA11_45410 (CsbB) [QDU16708.1]; CA11_45480 [QDU16715.1]; CA11_24370 [QDU14628.1]; CA11_23850 (Arnc_2) [QDU14576.1]; CA11_40360 [QDU16207.1]; CA11_26160 [QDU14805.1]; CA11_38270 [QDU15999.1]; CA11_31800 [QDU15357.1]; CA11_43340 (Pgac_2) [QDU16502.1]; CA11_31840 (PimF) [QDU15361.1]; CA11_26980 [QDU14886.1]; CA11_44450 [QDU16613.1]; CA11_14580 (Kfoc_2) [QDU13672.1]; CA11_42010 (Pgac_1) [QDU16371.1]; CA11_39000 (Arnc_3) [QDU16072.1]; CA11_23770 [QDU14568.1]; CA11_06480 (Arnc_1) [QDU12867.1]; CA11_31040 [QDU15283.1]; CA11_06640 (Kfoc_1) [QDU12883.1]
GT2+GT2 (1): CA11_45500 (TylE) [QDU16717.1]
GT4 (14): CA11_46980 (PimC) [QDU16862.1]; CA11_18950 (PimA) [QDU14091.1]; CA11_45490 [QDU16716.1]; CA11_32210 [QDU15398.1]; CA11_32170 (Epsf_5) [QDU15394.1]; CA11_25730 (MfpsA) (fragment) [QDU14763.1]; CA11_02600 (Kanf_1) [QDU12481.1]; CA11_20750 (Epsf_3) [QDU14270.1]; CA11_53960 (Kanf_2) [QDU17553.1]; CA11_56870 (RfaG) (fragment) [QDU17838.1]; CA11_28000 (EpsD) [QDU14987.1]; CA11_32190 (TuaC) [QDU15396.1]; CA11_48480 (Msha_2) [QDU17009.1]; CA11_10100 (PglH) [QDU13228.1]
GT5 (1): CA11_42630 (GlgA) [QDU16432.1]
GT9 (2): CA11_24790 (RfaC) [QDU14670.1]; CA11_06600 (RfaF) [QDU12879.1]
GT19 (1): CA11_04530 [QDU12673.1]
GT28 (1): CA11_24190 (MurG) [QDU14610.1]
GT30 (1): CA11_20370 (WaaA) [QDU14232.1]
GT35 (1): CA11_09030 (MalP) [QDU13121.1]
GT41 (1): CA11_02810 (Yrrb_1) [QDU12502.1]
GT81 (1): CA11_14690 (GpgS) [QDU13683.1]
GT87 (2): CA11_01110 [QDU12334.1]; CA11_12390 [QDU13456.1]
GT119 (2): CA11_24180 (FtsW) [QDU14609.1]; CA11_35120 (MrdB) [QDU15686.1]
GT121 (2): CA11_16970 [QDU13906.1]; CA11_12700 [QDU13487.1]
GTnc (5): CA11_46450 [QDU16810.1]; CA11_58670 [QDU18016.1]; CA11_17130 [QDU13922.1]; CA11_14230 [QDU13638.1]; CA11_32250 (Msha_1) (fragment) [QDU15402.1]
PL6 (1): CA11_36700 (CslB) (fragment) [QDU15842.1]
PL9 (1): CA11_35800 [QDU15754.1]
PL10 (2): CA11_36340 [QDU15806.1]; CA11_44570 [QDU16625.1]
PLnc (1): CA11_17450 [QDU13954.1]
CE4 (1): CA11_32200 (PdaC) [QDU15397.1]
CE7 (2): CA11_48760 (Axe7a_2) [QDU17037.1]; CA11_48750 (Axe7a_1) [QDU17036.1]
CE9 (1): CA11_43400 (NagA) [QDU16508.1]
CE11 (1): CA11_06310 (LpxC) (fragment) [QDU12850.1]
CE12 (1): CA11_06080 (RhgT) [QDU12828.1]
CE14 (3): CA11_58030 (Mshb_3) [QDU17952.1]; CA11_36510 (Mshb_2) [QDU15823.1]; CA11_22270 (Mca_1) [QDU14421.1]
CE15 (1): CA11_03400 [QDU12561.1]
CE19 (1): CA11_21140 [QDU14309.1]
CE20 (1): CA11_52700 [QDU17428.1]
CEnc (5): CA11_13520 (Axe1-6a_2) [QDU13569.1]; CA11_54820 [QDU17639.1]; CA11_16570 [QDU13870.1]; CA11_22880 [QDU14480.1]; CA11_00300 [QDU12253.1]
CBM2+GH8+CBM2 (1): CA11_40700 [QDU16241.1]
CBM38 (1): CA11_05360 [QDU12756.1]
CBM47 (2): CA11_25620 [QDU14752.1]; CA11_36530 [QDU15825.1]
CBM48+GH13 (4): CA11_35350 (Glgx_2) [QDU15709.1]; CA11_23270 (GlgB) [QDU14519.1]; CA11_16630 (Glgx_1) [QDU13876.1]; CA11_25710 (TreZ) (fragment) [QDU14761.1]
CBM50+CBM50 (2): CA11_20780 [QDU14273.1]; CA11_23240 [QDU14516.1]
CBM51 (4): CA11_27940 [QDU14981.1]; CA11_09500 [QDU13168.1]; CA11_36440 [QDU15816.1]; CA11_11490 [QDU13366.1]
CBM57 (1): CA11_00390 [QDU12262.1]
CBMnc (1): CA11_58660 [QDU18015.1]